MapMan bin: Cell cycle organisation > cytokinesis > cell-plate formation > SNARE cell-plate vesicle fusion complex > R-SNARE component VAMP721/VAMP722
Species: Anthoceros agrestis
Database: MapMan bin assignment (PLAZA 5.0)
Identifier: 13.4.2.3.4
Parent bin: Cell cycle organisation > cytokinesis > cell-plate formation > SNARE cell-plate vesicle fusion complex

Genes assigned to this bin (2):
- AagrBONN_evm.TU.Sc2ySwM_362.1588
- AagrBONN_evm.TU.Sc2ySwM_228.4982
